Alanine, aspartate and glutamate metabolism - Marinitoga sp. 1137
KEGG pathway marn00250
Organism: Marinitoga sp. 1137 (Prokaryotes > Bacteria > Thermotogota > Marinitoga)
The steps and any description are KEGG's general ones. This genome's genes are matched to them by orthology.
Only part of this genome's gene assignments is listed here.
Class: Metabolism > Amino acid metabolism

[Reactions]
L-Glutamate <=> Ammonia + 2-Oxoglutarate. L-Glutamate + NAD+ + H2O <=> 2-Oxoglutarate + Ammonia + NADH + H+ (R00243, EC 1.4.1.3). Catalysed by glutamate dehydrogenase (NAD(P)+): LN42_07210.
L-Glutamate <=> Ammonia + 2-Oxoglutarate. L-Glutamate + NADP+ + H2O <=> 2-Oxoglutarate + Ammonia + NADPH + H+ (R00248, EC 1.4.1.13, 1.4.1.3). Catalysed by glutamate dehydrogenase (NAD(P)+): LN42_07210; glutamate synthase (NADPH) small chain: LN42_03570.
L-Glutamine + 2-Oxoglutarate => L-Glutamate. 2 L-Glutamate + NADP+ <=> L-Glutamine + 2-Oxoglutarate + NADPH + H+ (R00114, EC 1.4.1.13). Catalysed by glutamate synthase (NADPH) small chain: LN42_03570.
L-Glutamate => L-Glutamine. ATP + L-Glutamate + Ammonia <=> ADP + Orthophosphate + L-Glutamine (R00253, EC 6.3.1.2). Catalysed by glutamine synthetase: LN42_09350, LN42_09965.
L-Glutamine => Ammonia + L-Glutamate. L-Glutamine + H2O <=> L-Glutamate + Ammonia (R00256, EC 3.5.1.2). Catalysed by phosphoribosylformylglycinamidine synthase subunit PurQ / glutaminase: LN42_02235.
L-Glutamine => D-Glucosamine 6-phosphate. L-Glutamine + D-Fructose 6-phosphate <=> L-Glutamate + D-Glucosamine 6-phosphate (R00768, EC 2.6.1.16). Catalysed by glutamine---fructose-6-phosphate transaminase (isomerizing): LN42_05560, LN42_08750.
L-Aspartate <=> Oxaloacetate. L-Aspartate + 2-Oxoglutarate <=> Oxaloacetate + L-Glutamate (R00355, EC 2.6.1.1). Catalysed by aspartate aminotransferase: LN42_00175, LN42_10225.
L-Asparagine => L-Aspartate. L-Asparagine + H2O <=> L-Aspartate + Ammonia (R00485, EC 3.5.1.1). Catalysed by L-asparaginase: LN42_04245.
L-Aspartate => Fumarate. L-Aspartate <=> Fumarate + Ammonia (R00490, EC 4.3.1.1). Catalysed by aspartate ammonia-lyase: LN42_00775.
L-Aspartate <=> D-Aspartate (R00491, EC 5.1.1.13). Catalysed by aspartate racemase: LN42_01290.
L-Aspartate <=> L-Asparagine. ATP + L-Aspartate + L-Glutamine + H2O <=> AMP + Diphosphate + L-Asparagine + L-Glutamate (R00578, EC 6.3.5.4). Catalysed by asparagine synthase (glutamine-hydrolysing): LN42_05685, LN42_06725, LN42_06765.
L-Aspartate => N6-(1,2-Dicarboxyethyl)-AMP. GTP + IMP + L-Aspartate <=> GDP + Orthophosphate + N6-(1,2-Dicarboxyethyl)-AMP (R01135, EC 6.3.4.4). Catalysed by adenylosuccinate synthase: LN42_05380.
N6-(1,2-Dicarboxyethyl)-AMP => Fumarate. N6-(1,2-Dicarboxyethyl)-AMP <=> Fumarate + AMP (R01083, EC 4.3.2.2). Catalysed by adenylosuccinate lyase: LN42_08495.
L-Aspartate => N-Carbamoyl-L-aspartate. Carbamoyl phosphate + L-Aspartate <=> Orthophosphate + N-Carbamoyl-L-aspartate (R01397, EC 2.1.3.2). Catalysed by aspartate carbamoyltransferase: pyrB (LN42_02200).
